Acetyl-CoA biosynthesis in Rhodothalassium salexigens DSM 2132

Class: Metabolic intermediate biosynthesis. Proteins placed by automatic annotation (unreviewed entries).

Sub-pathway: acetyl-CoA from acetate
Step 1 of 2: acetate kinase (EC 2.7.2.1). Genes: ackA (EV659_101447, A0A4R2PRN1)
  acetate + ATP = acetyl phosphate + ADP [RHEA:11352]
